One subsystem of phaeogem Pylaiella littoralis, a genome-scale metabolic model of Pylaiella littoralis: 16 reactions and 40 genes.

1. UDP-glucose dolichyl-phosphate glucosyltransferase
   UDP-α-D-glucose + a dolichyl phosphate => a dolichyl β-D-glucosyl phosphate + UDP  (cytosol)
   Genes: (P_littoralis_Contig176_72_1) or (P_littoralis_Contig466_18_4)

2. dolichyl pyrophosphate Man9GlcNAc2 alpha-1,3-glucosyltransferase
   a dolichyl β-D-glucosyl phosphate + α-D-Man-(1→2)-α-D-Man-(1→2)-α-D-Man-(1→3)-[α-D-Man-(1→2)-α-D-Man-(1→3)-[α-D-Man-(1→2)-α-D-Man-(1→6)]-α-D-Man-(1→6)]-β-D-Man-(1→4)-β-D-GlcNAc-(1→4)-α-D-GlcNAc-diphosphodolichol => α-D-Glc-(1→3)-α-D-Man-(1→2)-α-D-Man-(1→2)-α-D-Man-(1→3)-[α-D-Man-(1→2)-α-D-Man-(1→3)-[α-D-Man-(1→2)-α-D-Man-(1→6)]-α-D-Man-(1→6)]-β-D-Man-(1→4)-β-D-GlcNAc-(1→4)-α-D-GlcNAc-diphosphodolichol + a dolichyl phosphate + H+  (cytosol)
   Genes: (P_littoralis_Contig13_148_1) or (P_littoralis_Contig64_26_7 and P_littoralis_Contig808_24_9)

3. dolichyl-P-Glc:Glc1Man2GlcNAc2-PPdolichol α-1,3-glucosyltransferase
   a dolichyl β-D-glucosyl phosphate + α-D-Glc-(1→3)-α-D-Man-(1→2)-α-D-Man-(1→2)-α-D-Man-(1→3)-[α-D-Man-(1→2)-α-D-Man-(1→3)-[α-D-Man-(1→2)-α-D-Man-(1→6)]-α-D-Man-(1→6)]-β-D-Man-(1→4)-β-D-GlcNAc-(1→4)-α-D-GlcNAc-diphosphodolichol => α-D-Glc-(1→3)-α-D-Glc-(1→3)-α-D-Man-(1→2)-α-D-Man-(1→2)-α-D-Man-(1→3)-[α-D-Man-(1→2)-α-D-Man-(1→3)-[α-D-Man-(1→2)-α-D-Man-(1→6)]-α-D-Man-(1→6)]-β-D-Man-(1→4)-β-D-GlcNAc-(1→4)-α-D-GlcNAc-diphosphodolichol + a dolichyl phosphate + H+  (cytosol)
   Genes: P_littoralis_Contig13_148_1

4. dolichyl-phosphate-glucose-glycolipid alpha-glucosyltransferase
   a dolichyl β-D-glucosyl phosphate + α-D-Glc-(1→3)-α-D-Glc-(1→3)-α-D-Man-(1→2)-α-D-Man-(1→2)-α-D-Man-(1→3)-[α-D-Man-(1→2)-α-D-Man-(1→3)-[α-D-Man-(1→2)-α-D-Man-(1→6)]-α-D-Man-(1→6)]-β-D-Man-(1→4)-β-D-GlcNAc-(1→4)-α-D-GlcNAc-diphosphodolichol => α-D-Glc-(1→2)-α-D-Glc-(1→3)-α-D-Glc-(1→3)-α-D-Man-(1→2)-α-D-Man-(1→2)-α-D-Man-(1→3)-[α-D-Man-(1→2)-α-D-Man-(1→3)-[α-D-Man-(1→2)-α-D-Man-(1→6)]-α-D-Man-(1→6)]-β-D-Man-(1→4)-β-D-GlcNAc-(1→4)-α-D-GlcNAc-diphosphodolichol + a dolichyl phosphate + H+  (cytosol)
   Genes: (P_littoralis_Contig13_148_1) or (P_littoralis_Contig5_252_1) or (P_littoralis_Contig64_26_7 and P_littoralis_Contig808_24_9)

5. 2.4.1.119-RXN
   α-D-Glc-(1→2)-α-D-Glc-(1→3)-α-D-Glc-(1→3)-α-D-Man-(1→2)-α-D-Man-(1→2)-α-D-Man-(1→3)-[α-D-Man-(1→2)-α-D-Man-(1→3)-[α-D-Man-(1→2)-α-D-Man-(1→6)]-α-D-Man-(1→6)]-β-D-Man-(1→4)-β-D-GlcNAc-(1→4)-α-D-GlcNAc-diphosphodolichol + a [protein]-L-asparagine => a dolichyl diphosphate + Glc3Man9(GlcNAc)2-[protein] + H+  (cytosol)
   Genes: (P_littoralis_Contig25_109_1) or (P_littoralis_Contig177_44_1) or (P_littoralis_Contig215_64_2) or (P_littoralis_Contig1_11_2) or (P_littoralis_Contig8_147_1) or (P_littoralis_Contig106_110_1) or (P_littoralis_Contig59_44_2) or (P_littoralis_Contig604_16_2) or (P_littoralis_Contig705_13_10) or (P_littoralis_Contig585_32_1) or (P_littoralis_Contig339_43_2) or (P_littoralis_Contig211_12_6 and P_littoralis_Contig211_15_1)

6. dolichyl-phosphate beta-D-mannosyltransferase
   GDP-α-D-mannose + a dolichyl phosphate => a dolichyl β-D-mannosyl phosphate + GDP  (cytosol)
   Genes: (P_littoralis_Contig261_27_1) or (P_littoralis_Contig108_75_1) or (P_littoralis_Contig1327_7_1) or (P_littoralis_Contig176_72_1) or (P_littoralis_Contig69_8_1)

7. ALG3
   a dolichyl β-D-mannosyl phosphate + α-D-Man-(1→2)-α-D-Man-(1→2)-α-D-Man-(1→3)-[α-D-Man-(1→6)]-β-D-Man-(1→4)-β-D-GlcNAc-(1→4)-α-D-GlcNAc-diphosphodolichol => α-D-Man-(1→2)-α-D-Man-(1→2)-α-D-Man-(1→3)-[α-D-Man-(1→3)-α-D-Man-(1→6)]-β-D-Man-(1→4)-β-D-GlcNAc-(1→4)-α-D-GlcNAc-diphosphodolichol + a dolichyl phosphate + H+  (cytosol)
   Genes: (P_littoralis_Contig237_57_1) or (P_littoralis_Contig281_30_3) or (P_littoralis_Contig7_93_2)

8. ALG9
   a dolichyl β-D-mannosyl phosphate + α-D-Man-(1→2)-α-D-Man-(1→2)-α-D-Man-(1→3)-[α-D-Man-(1→3)-α-D-Man-(1→6)]-β-D-Man-(1→4)-β-D-GlcNAc-(1→4)-α-D-GlcNAc-diphosphodolichol => α-D-Man-(1→2)-α-D-Man-(1→2)-α-D-Man-(1→3)-[α-D-Man-(1→2)-α-D-Man-(1→3)-α-D-Man-(1→6)]-β-D-Man-(1→4)-β-D-GlcNAc-(1→4)-α-D-GlcNAc-diphosphodolichol + a dolichyl phosphate + H+  (cytosol)
   Genes: P_littoralis_Contig186_60_3

9. ALG12
   a dolichyl β-D-mannosyl phosphate + α-D-Man-(1→2)-α-D-Man-(1→2)-α-D-Man-(1→3)-[α-D-Man-(1→2)-α-D-Man-(1→3)-α-D-Man-(1→6)]-β-D-Man-(1→4)-β-D-GlcNAc-(1→4)-α-D-GlcNAc-diphosphodolichol => α-D-Man-a-(1→2)-α-D-Man-(1→2)-α-D-Man-(1→3)-[α-D-Man-(1→2)-α-D-Man-(1→3)-[α-D-Man-(1→6)]-α-D-Man-(1→6)]-β-D-Man-(1→4)-β-D-GlcNAc-(1→4)-α-D-GlcNAc-diphosphodolichol + a dolichyl phosphate + H+  (cytosol)
   Genes: (P_littoralis_Contig505_20_6) or (P_littoralis_Contig237_86_5)

10. ALG9
   a dolichyl β-D-mannosyl phosphate + α-D-Man-a-(1→2)-α-D-Man-(1→2)-α-D-Man-(1→3)-[α-D-Man-(1→2)-α-D-Man-(1→3)-[α-D-Man-(1→6)]-α-D-Man-(1→6)]-β-D-Man-(1→4)-β-D-GlcNAc-(1→4)-α-D-GlcNAc-diphosphodolichol => α-D-Man-(1→2)-α-D-Man-(1→2)-α-D-Man-(1→3)-[α-D-Man-(1→2)-α-D-Man-(1→3)-[α-D-Man-(1→2)-α-D-Man-(1→6)]-α-D-Man-(1→6)]-β-D-Man-(1→4)-β-D-GlcNAc-(1→4)-α-D-GlcNAc-diphosphodolichol + a dolichyl phosphate + H+  (cytosol)
   Genes: P_littoralis_Contig186_60_3

11. 2.7.8.15-RXN
   UDP-N-acetyl-α-D-glucosamine + a dolichyl phosphate => UMP + N-acetyl-α-D-glucosaminyl-diphosphodolichol  (cytosol)
   Genes: (P_littoralis_Contig806_17_2) or (P_littoralis_Contig8_269_1) or (P_littoralis_Contig47_146_1)

12. N,N'-diacetylchitobiosylpyrophosphoryldolichol synthase
   N-acetyl-α-D-glucosaminyl-diphosphodolichol + UDP-N-acetyl-α-D-glucosamine => N-acetyl-β-D-glucosaminyl-(1→4)-N-acetyl-α-D-glucosaminyl-diphosphodolichol + H+ + UDP  (cytosol)
   Genes: (P_littoralis_Contig190_126_1) or (P_littoralis_Contig698_17_2) or (P_littoralis_Contig90_81_1) or (P_littoralis_Contig38_102_1)

13. GDP-mannose-dolichol diphosphochitobiose mannosyltransferase
   GDP-α-D-mannose + N-acetyl-β-D-glucosaminyl-(1→4)-N-acetyl-α-D-glucosaminyl-diphosphodolichol => β-D-Man-(1→4)-β-D-GlcNAc-(1→4)-α-D-GlcNAc-diphosphodolichol + GDP + H+  (cytosol)
   Genes: P_littoralis_Contig6_247_5

14. ALG2 (gene name, ambiguous)
   GDP-α-D-mannose + β-D-Man-(1→4)-β-D-GlcNAc-(1→4)-α-D-GlcNAc-diphosphodolichol => α-D-Man-(1→3)-β-D-Man-(1→4)-β-D-GlcNAc-(1→4)-α-D-GlcNAc-diphosphodolichol + GDP + H+  (cytosol)
   Genes: (P_littoralis_Contig50_168_12) or (P_littoralis_Contig299_1_6)

15. ALG2 (gene name, ambiguous)
   α-D-Man-(1→3)-β-D-Man-(1→4)-β-D-GlcNAc-(1→4)-α-D-GlcNAc-diphosphodolichol + GDP-α-D-mannose => α-D-Man-(1→3)-[α-D-Man-(1→6)]-α-D-Man-(1→4)-β-D-GlcNAc-(1→4)-α-D-GlcNAc-diphosphodolichol + H+ + GDP  (cytosol)
   Genes: (P_littoralis_Contig50_168_12) or (P_littoralis_Contig299_1_6)

16. GDP-Man:Man3GlcNAc2-PP-Dol alpha-1,2-mannosyltransferase
   2 GDP-α-D-mannose + α-D-Man-(1→3)-[α-D-Man-(1→6)]-α-D-Man-(1→4)-β-D-GlcNAc-(1→4)-α-D-GlcNAc-diphosphodolichol => α-D-Man-(1→2)-α-D-Man-(1→2)-α-D-Man-(1→3)-[α-D-Man-(1→6)]-β-D-Man-(1→4)-β-D-GlcNAc-(1→4)-α-D-GlcNAc-diphosphodolichol + 2 GDP + 2 H+  (cytosol)
   Genes: (P_littoralis_Contig186_60_3) or (P_littoralis_Contig1_337_1)

Genes: P_littoralis_Contig176_72_1, P_littoralis_Contig466_18_4, P_littoralis_Contig25_109_1, P_littoralis_Contig177_44_1, P_littoralis_Contig215_64_2, P_littoralis_Contig1_11_2, P_littoralis_Contig8_147_1, P_littoralis_Contig106_110_1, P_littoralis_Contig59_44_2, P_littoralis_Contig604_16_2, P_littoralis_Contig705_13_10, P_littoralis_Contig585_32_1, P_littoralis_Contig339_43_2, P_littoralis_Contig211_12_6, P_littoralis_Contig211_15_1, P_littoralis_Contig190_126_1, P_littoralis_Contig698_17_2, P_littoralis_Contig90_81_1, P_littoralis_Contig38_102_1, P_littoralis_Contig6_247_5, P_littoralis_Contig261_27_1, P_littoralis_Contig108_75_1, P_littoralis_Contig1327_7_1, P_littoralis_Contig69_8_1, P_littoralis_Contig806_17_2, P_littoralis_Contig8_269_1, P_littoralis_Contig47_146_1, P_littoralis_Contig50_168_12, P_littoralis_Contig299_1_6, P_littoralis_Contig186_60_3, P_littoralis_Contig1_337_1, P_littoralis_Contig237_57_1, P_littoralis_Contig281_30_3, P_littoralis_Contig7_93_2, P_littoralis_Contig505_20_6, P_littoralis_Contig237_86_5, P_littoralis_Contig13_148_1, P_littoralis_Contig64_26_7, P_littoralis_Contig808_24_9, P_littoralis_Contig5_252_1

Subsystem: protein N-glycosylation initial phase (eukaryotic)